Starch and sucrose metabolism in Garciella nitratireducens DSM 15102
Subsystem of EMBL GEMs Garciella nitratireducens DSM 15102, a genome-scale metabolic model of Garciella nitratireducens DSM 15102. It holds 3 reactions and 2 genes.
The model file names no subsystems; reactions are grouped by the subsystem or pathway that their identifiers have in BiGG, VMH, KEGG or MetaCyc, so a group may be only a fragment of its pathway.

1. Beta-fructofuranosidase (FFSD1r)
   H2O + Alpha,alpha'-Trehalose 6-phosphate → D-Fructose + D-Glucose 6-phosphate  (cytosol)
   Genes: WP_087677963.1

2. Maltose 6  phosphate glucosidase (MAL6PG), EC 3.2.1.122
   H2O + Maltose 6'-phosphate → D-Glucose 6-phosphate + D-Glucose  (cytosol)
   Genes: WP_087677963.1

3. Alpha glucosidase (MALT), EC 3.2.1.20
   H2O + Maltose → 2 D-Glucose  (cytosol)
   Genes: WP_087677856.1

Genes: WP_087677963.1, WP_087677856.1